Pyruvate fermentation to lactate in Oreocharis arfaki

Class: Fermentation. Proteins placed by automatic annotation (unreviewed entries).

Sub-pathway: (S)-lactate from pyruvate
Step 1 of 1: L-lactate dehydrogenase (EC 1.1.1.27). Genes: Ldhb (OREARF_R11788, A0A7K6KCX6), Ldha (OREARF_R12288, A0A7K6KIM1)
  (S)-lactate + NAD(+) = pyruvate + NADH + H(+) [RHEA:23444]
